MapMan bin: Phytohormone action > auxin > transport > polar auxin transport
Species: Lotus japonicus
Database: MapMan bin assignment (PLAZA 5.0)
Identifier: 11.2.4.1
Parent bin: Phytohormone action > auxin > transport
Child terms with annotated genes: Phytohormone action > auxin > transport > polar auxin transport > auxin transporter (PIN) (10); Phytohormone action > auxin > transport > polar auxin transport > regulatory kinase (PINOID) (3); Phytohormone action > auxin > transport > polar auxin transport > regulatory protein (BIG) (2)

Phytohormone action > auxin > transport > polar auxin transport > auxin transporter (PIN) (10):
Lj4g0009659 Lj1g0017782 Lj1g0025888 Lj4g0026030 Lj1g0025889 Lj2g0006039 Lj1g0027064 Lj4g0026611 Lj2g0010120 Lj2g0013882

Phytohormone action > auxin > transport > polar auxin transport > regulatory kinase (PINOID) (3):
- Lj6g0008052
- Lj4g0026868
- Lj4g0014587

Phytohormone action > auxin > transport > polar auxin transport > regulatory protein (BIG) (2):
- Lj1g0000156
- Lj1g0024205
